Thiamine biosynthesis in Pseudorhodobacter turbinis S12M18

Genome GCF_005234135.1 (Alphaproteobacteria); 5 of 11 orthologous groups present.

- ThiD, Hydroxymethylpyrimidine/phosphomethylpyrimidine kinase (COG0351; EC 2.7.1.49;EC 2.7.4.7): EOK75_RS06270 (WP_137194311.1, 259 aa)
- ThiS, Sulfur carrier protein ThiS (COG2104): EOK75_RS06260 (WP_137193080.1, 65 aa)
- ThiE, Thiamine monophosphate synthase (COG0352; EC 2.5.1.3): EOK75_RS06250 (WP_137193078.1, 198 aa), EOK75_RS10010 (WP_137193832.1, 206 aa)
- ThiG, Thiazole synthase ThiGH, ThiG subunit (COG2022; EC 2.8.1.10): EOK75_RS06255 (WP_137193079.1, 256 aa)
- ThiN, Thiamine pyrophosphokinase (COG1564; EC 2.7.6.2): EOK75_RS04730 (WP_240794023.1, 228 aa)
Not found in this genome: ThiC (COG0422), ThiI (COG0301), ThiH (COG1060), ThiL (COG0611), ThiM (COG2145), ThiR (COG1992)
